Regulon: LOC_Os11g13840 targets (part 7 of 10)
Species: Oryza sativa Japonica Group
Database: PlantRegMap

Genes with the motif in their promoter, continued:
LOC_Os07g18420 LOC_Os07g18440 LOC_Os07g18510 LOC_Os07g18520 LOC_Os07g18560 LOC_Os07g18600 LOC_Os07g18710 LOC_Os07g18770 LOC_Os07g18790 LOC_Os07g18810 LOC_Os07g18860 LOC_Os07g18900 LOC_Os07g18920 LOC_Os07g19030 LOC_Os07g19050 LOC_Os07g19080 LOC_Os07g19110 LOC_Os07g19140 LOC_Os07g19170 LOC_Os07g19190 LOC_Os07g19290 LOC_Os07g19310 LOC_Os07g19330 LOC_Os07g19390 LOC_Os07g19400
LOC_Os07g19460 LOC_Os07g19470 LOC_Os07g19494 LOC_Os07g19550 LOC_Os07g19570 LOC_Os07g20140 LOC_Os07g20160 LOC_Os07g20170 LOC_Os07g20220 LOC_Os07g20260 LOC_Os07g20310 LOC_Os07g20450 LOC_Os07g20510 LOC_Os07g20544 LOC_Os07g20580 LOC_Os07g20780 LOC_Os07g20790 LOC_Os07g20830 LOC_Os07g20840 LOC_Os07g20880 LOC_Os07g20900 LOC_Os07g21990 LOC_Os07g22000 LOC_Os07g22024 LOC_Os07g22070
LOC_Os07g22090 LOC_Os07g22210 LOC_Os07g22240 LOC_Os07g22260 LOC_Os07g22280 LOC_Os07g22300 LOC_Os07g22340 LOC_Os07g22360 LOC_Os07g22390 LOC_Os07g22420 LOC_Os07g22440 LOC_Os07g22450 LOC_Os07g22460 LOC_Os07g22620 LOC_Os07g22840 LOC_Os07g22900 LOC_Os07g22940 LOC_Os07g23130 LOC_Os07g23140 LOC_Os07g23210 LOC_Os07g23244 LOC_Os07g23280 LOC_Os07g23310 LOC_Os07g23354 LOC_Os07g23390
LOC_Os07g23440 LOC_Os07g23460 LOC_Os07g23494 LOC_Os07g23510 LOC_Os07g23560 LOC_Os07g23600 LOC_Os07g23630 LOC_Os07g23680 LOC_Os07g23710 LOC_Os07g23720 LOC_Os07g23730 LOC_Os07g23810 LOC_Os07g23830 LOC_Os07g23860 LOC_Os07g23880 LOC_Os07g23910 LOC_Os07g23944 LOC_Os07g23970 LOC_Os07g24090 LOC_Os07g24100 LOC_Os07g24140 LOC_Os07g24150 LOC_Os07g24160 LOC_Os07g24170 LOC_Os07g24230
LOC_Os07g24280 LOC_Os07g24290 LOC_Os07g24320 LOC_Os07g24370 LOC_Os07g24390 LOC_Os07g24420 LOC_Os07g24480 LOC_Os07g24498 LOC_Os07g24560 LOC_Os07g24578 LOC_Os07g24630 LOC_Os07g24710 LOC_Os07g24730 LOC_Os07g24800 LOC_Os07g24820 LOC_Os07g24850 LOC_Os07g24870 LOC_Os07g24880 LOC_Os07g24940 LOC_Os07g24950 LOC_Os07g24970 LOC_Os07g24990 LOC_Os07g25050 LOC_Os07g25060 LOC_Os07g25070
LOC_Os07g25130 LOC_Os07g25140 LOC_Os07g25210 LOC_Os07g25310 LOC_Os07g25340 LOC_Os07g25360 LOC_Os07g25370 LOC_Os07g25380 LOC_Os07g25410 LOC_Os07g25420 LOC_Os07g25430 LOC_Os07g25480 LOC_Os07g25500 LOC_Os07g25540 LOC_Os07g25560 LOC_Os07g25600 LOC_Os07g25620 LOC_Os07g25660 LOC_Os07g25670 LOC_Os07g25680 LOC_Os07g25690 LOC_Os07g25700 LOC_Os07g25790 LOC_Os07g25830 LOC_Os07g25890
LOC_Os07g25980 LOC_Os07g26060 LOC_Os07g26130 LOC_Os07g26140 LOC_Os07g26240 LOC_Os07g26290 LOC_Os07g26310 LOC_Os07g26320 LOC_Os07g26350 LOC_Os07g26360 LOC_Os07g26370 LOC_Os07g26380 LOC_Os07g26390 LOC_Os07g26410 LOC_Os07g26420 LOC_Os07g26450 LOC_Os07g26520 LOC_Os07g26540 LOC_Os07g26600 LOC_Os07g26710 LOC_Os07g26720 LOC_Os07g26740 LOC_Os07g26770 LOC_Os07g26790 LOC_Os07g26840
LOC_Os07g26890 LOC_Os07g26920 LOC_Os07g26950 LOC_Os07g26960 LOC_Os07g26974 LOC_Os07g26990 LOC_Os07g27020 LOC_Os07g27050 LOC_Os07g27100 LOC_Os07g27110 LOC_Os07g27120 LOC_Os07g27150 LOC_Os07g27230 LOC_Os07g27310 LOC_Os07g27340 LOC_Os07g27390 LOC_Os07g27430 LOC_Os07g27470 LOC_Os07g27540 LOC_Os07g27560 LOC_Os07g27610 LOC_Os07g27630 LOC_Os07g27650 LOC_Os07g27680 LOC_Os07g27700
LOC_Os07g27710 LOC_Os07g27750 LOC_Os07g27780 LOC_Os07g27790 LOC_Os07g27850 LOC_Os07g27870 LOC_Os07g27960 LOC_Os07g27980 LOC_Os07g28010 LOC_Os07g28060 LOC_Os07g28170 LOC_Os07g28190 LOC_Os07g28200 LOC_Os07g28230 LOC_Os07g28290 LOC_Os07g28350 LOC_Os07g28360 LOC_Os07g28410 LOC_Os07g28540 LOC_Os07g28580 LOC_Os07g28610 LOC_Os07g28640 LOC_Os07g28690 LOC_Os07g28700 LOC_Os07g28710
LOC_Os07g28720 LOC_Os07g28730 LOC_Os07g28760 LOC_Os07g28790 LOC_Os07g28800 LOC_Os07g28810 LOC_Os07g28820 LOC_Os07g28830 LOC_Os07g28840 LOC_Os07g28850 LOC_Os07g28860 LOC_Os07g28880 LOC_Os07g28900 LOC_Os07g28910 LOC_Os07g28940 LOC_Os07g28960 LOC_Os07g28990 LOC_Os07g29030 LOC_Os07g29040 LOC_Os07g29050 LOC_Os07g29110 LOC_Os07g29140 LOC_Os07g29150 LOC_Os07g29180 LOC_Os07g29190
LOC_Os07g29200 LOC_Os07g29210 LOC_Os07g29220 LOC_Os07g29240 LOC_Os07g29280 LOC_Os07g29320 LOC_Os07g29330 LOC_Os07g29370 LOC_Os07g29420 LOC_Os07g29430 LOC_Os07g29440 LOC_Os07g29450 LOC_Os07g29480 LOC_Os07g29560 LOC_Os07g29570 LOC_Os07g29580 LOC_Os07g29594 LOC_Os07g29700 LOC_Os07g29710 LOC_Os07g29720 LOC_Os07g29730 LOC_Os07g29740 LOC_Os07g29760 LOC_Os07g29810 LOC_Os07g29880
LOC_Os07g29910 LOC_Os07g29920 LOC_Os07g29950 LOC_Os07g30010 LOC_Os07g30110 LOC_Os07g30200 LOC_Os07g30220 LOC_Os07g30240 LOC_Os07g30260 LOC_Os07g30280 LOC_Os07g30310 LOC_Os07g30330 LOC_Os07g30350 LOC_Os07g30369 LOC_Os07g30380 LOC_Os07g30450 LOC_Os07g30469 LOC_Os07g30480 LOC_Os07g30494 LOC_Os07g30510 LOC_Os07g30540 LOC_Os07g30620 LOC_Os07g30650 LOC_Os07g30730 LOC_Os07g30750
LOC_Os07g30790 LOC_Os07g30800 LOC_Os07g30810 LOC_Os07g30820 LOC_Os07g30830 LOC_Os07g30860 LOC_Os07g30890 LOC_Os07g30900 LOC_Os07g30930 LOC_Os07g30950 LOC_Os07g30980 LOC_Os07g31000 LOC_Os07g31030 LOC_Os07g31090 LOC_Os07g31100 LOC_Os07g31130 LOC_Os07g31140 LOC_Os07g31190 LOC_Os07g31200 LOC_Os07g31230 LOC_Os07g31250 LOC_Os07g31270 LOC_Os07g31320 LOC_Os07g31340 LOC_Os07g31360
LOC_Os07g31400 LOC_Os07g31410 LOC_Os07g31420 LOC_Os07g31430 LOC_Os07g31440 LOC_Os07g31500 LOC_Os07g31550 LOC_Os07g31560 LOC_Os07g31610 LOC_Os07g31630 LOC_Os07g31640 LOC_Os07g31650 LOC_Os07g31660 LOC_Os07g31690 LOC_Os07g31710 LOC_Os07g31720 LOC_Os07g31750 LOC_Os07g31790 LOC_Os07g31810 LOC_Os07g31850 LOC_Os07g31900 LOC_Os07g31910 LOC_Os07g31930 LOC_Os07g31940 LOC_Os07g32040
LOC_Os07g32120 LOC_Os07g32140 LOC_Os07g32160 LOC_Os07g32170 LOC_Os07g32210 LOC_Os07g32260 LOC_Os07g32320 LOC_Os07g32350 LOC_Os07g32390 LOC_Os07g32412 LOC_Os07g32420 LOC_Os07g32430 LOC_Os07g32440 LOC_Os07g32470 LOC_Os07g32530 LOC_Os07g32550 LOC_Os07g32560 LOC_Os07g32640 LOC_Os07g32670 LOC_Os07g32774 LOC_Os07g32830 LOC_Os07g32839 LOC_Os07g32870 LOC_Os07g32880 LOC_Os07g32890
LOC_Os07g32900 LOC_Os07g32950 LOC_Os07g32960 LOC_Os07g32979 LOC_Os07g32990 LOC_Os07g33050 LOC_Os07g33060 LOC_Os07g33080 LOC_Os07g33090 LOC_Os07g33100 LOC_Os07g33120 LOC_Os07g33170 LOC_Os07g33180 LOC_Os07g33200 LOC_Os07g33210 LOC_Os07g33220 LOC_Os07g33240 LOC_Os07g33280 LOC_Os07g33290 LOC_Os07g33300 LOC_Os07g33330 LOC_Os07g33340 LOC_Os07g33370 LOC_Os07g33380 LOC_Os07g33390
LOC_Os07g33420 LOC_Os07g33460 LOC_Os07g33520 LOC_Os07g33540 LOC_Os07g33570 LOC_Os07g33630 LOC_Os07g33640 LOC_Os07g33680 LOC_Os07g33690 LOC_Os07g33770 LOC_Os07g33954 LOC_Os07g34006 LOC_Os07g34050 LOC_Os07g34090 LOC_Os07g34120 LOC_Os07g34140 LOC_Os07g34150 LOC_Os07g34230 LOC_Os07g34270 LOC_Os07g34280 LOC_Os07g34360 LOC_Os07g34370 LOC_Os07g34390 LOC_Os07g34470 LOC_Os07g34520
LOC_Os07g34560 LOC_Os07g34620 LOC_Os07g34630 LOC_Os07g34660 LOC_Os07g34680 LOC_Os07g34730 LOC_Os07g34740 LOC_Os07g34880 LOC_Os07g34920 LOC_Os07g34950 LOC_Os07g35030 LOC_Os07g35090 LOC_Os07g35120 LOC_Os07g35130 LOC_Os07g35150 LOC_Os07g35160 LOC_Os07g35170 LOC_Os07g35190 LOC_Os07g35220 LOC_Os07g35230 LOC_Os07g35260 LOC_Os07g35300 LOC_Os07g35310 LOC_Os07g35360 LOC_Os07g35390
LOC_Os07g35500 LOC_Os07g35550 LOC_Os07g35630 LOC_Os07g35650 LOC_Os07g35660 LOC_Os07g35680 LOC_Os07g35690 LOC_Os07g35700 LOC_Os07g35710 LOC_Os07g35760 LOC_Os07g35820 LOC_Os07g35840 LOC_Os07g35860 LOC_Os07g35880 LOC_Os07g35960 LOC_Os07g35990 LOC_Os07g36000 LOC_Os07g36020 LOC_Os07g36050 LOC_Os07g36070 LOC_Os07g36090 LOC_Os07g36100 LOC_Os07g36130 LOC_Os07g36150 LOC_Os07g36190
LOC_Os07g36200 LOC_Os07g36220 LOC_Os07g36260 LOC_Os07g36280 LOC_Os07g36290 LOC_Os07g36300 LOC_Os07g36320 LOC_Os07g36370 LOC_Os07g36390 LOC_Os07g36400 LOC_Os07g36410 LOC_Os07g36420 LOC_Os07g36460 LOC_Os07g36465 LOC_Os07g36500 LOC_Os07g36520 LOC_Os07g36600 LOC_Os07g36640 LOC_Os07g36670 LOC_Os07g36680 LOC_Os07g36700 LOC_Os07g36720 LOC_Os07g36730 LOC_Os07g36750 LOC_Os07g36810
LOC_Os07g36830 LOC_Os07g36840 LOC_Os07g36890 LOC_Os07g36910 LOC_Os07g36920 LOC_Os07g36930 LOC_Os07g36950 LOC_Os07g36960 LOC_Os07g37020 LOC_Os07g37045 LOC_Os07g37060 LOC_Os07g37140 LOC_Os07g37156 LOC_Os07g37190 LOC_Os07g37240 LOC_Os07g37290 LOC_Os07g37310 LOC_Os07g37330 LOC_Os07g37370 LOC_Os07g37390 LOC_Os07g37410 LOC_Os07g37420 LOC_Os07g37430 LOC_Os07g37470 LOC_Os07g37490
LOC_Os07g37500 LOC_Os07g37520 LOC_Os07g37540 LOC_Os07g37550 LOC_Os07g37570 LOC_Os07g37680 LOC_Os07g37700 LOC_Os07g37790 LOC_Os07g37820 LOC_Os07g37830 LOC_Os07g37840 LOC_Os07g37920 LOC_Os07g37940 LOC_Os07g37960 LOC_Os07g37970 LOC_Os07g38010 LOC_Os07g38090 LOC_Os07g38100 LOC_Os07g38150 LOC_Os07g38160 LOC_Os07g38190 LOC_Os07g38200 LOC_Os07g38220 LOC_Os07g38230 LOC_Os07g38290
LOC_Os07g38300 LOC_Os07g38310 LOC_Os07g38350 LOC_Os07g38360 LOC_Os07g38370 LOC_Os07g38390 LOC_Os07g38480 LOC_Os07g38510 LOC_Os07g38540 LOC_Os07g38600 LOC_Os07g38630 LOC_Os07g38660 LOC_Os07g38664 LOC_Os07g38670 LOC_Os07g38720 LOC_Os07g38750 LOC_Os07g38760 LOC_Os07g38850 LOC_Os07g38860 LOC_Os07g38880 LOC_Os07g38890 LOC_Os07g38900 LOC_Os07g38910 LOC_Os07g38940 LOC_Os07g39000
LOC_Os07g39040 LOC_Os07g39070 LOC_Os07g39080 LOC_Os07g39100 LOC_Os07g39110 LOC_Os07g39130 LOC_Os07g39250 LOC_Os07g39280 LOC_Os07g39290 LOC_Os07g39310 LOC_Os07g39320 LOC_Os07g39360 LOC_Os07g39370 LOC_Os07g39400 LOC_Os07g39430 LOC_Os07g39470 LOC_Os07g39480 LOC_Os07g39490 LOC_Os07g39500 LOC_Os07g39530 LOC_Os07g39540 LOC_Os07g39560 LOC_Os07g39660 LOC_Os07g39680 LOC_Os07g39720
LOC_Os07g39730 LOC_Os07g39750 LOC_Os07g39760 LOC_Os07g39770 LOC_Os07g39790 LOC_Os07g39800 LOC_Os07g39830 LOC_Os07g39880 LOC_Os07g39900 LOC_Os07g39910 LOC_Os07g39930 LOC_Os07g39940 LOC_Os07g39950 LOC_Os07g39960 LOC_Os07g39970 LOC_Os07g39980 LOC_Os07g39990 LOC_Os07g40030 LOC_Os07g40070 LOC_Os07g40090 LOC_Os07g40100 LOC_Os07g40110 LOC_Os07g40120 LOC_Os07g40130 LOC_Os07g40140
LOC_Os07g40200 LOC_Os07g40224 LOC_Os07g40260 LOC_Os07g40320 LOC_Os07g40390 LOC_Os07g40404 LOC_Os07g40434 LOC_Os07g40470 LOC_Os07g40510 LOC_Os07g40520 LOC_Os07g40530 LOC_Os07g40550 LOC_Os07g40560 LOC_Os07g40600 LOC_Os07g40620 LOC_Os07g40670 LOC_Os07g40680 LOC_Os07g40700 LOC_Os07g40750 LOC_Os07g40760 LOC_Os07g40790 LOC_Os07g40800 LOC_Os07g40820 LOC_Os07g40830 LOC_Os07g40920
LOC_Os07g40930 LOC_Os07g41014 LOC_Os07g41080 LOC_Os07g41120 LOC_Os07g41140 LOC_Os07g41150 LOC_Os07g41180 LOC_Os07g41190 LOC_Os07g41210 LOC_Os07g41220 LOC_Os07g41260 LOC_Os07g41320 LOC_Os07g41330 LOC_Os07g41360 LOC_Os07g41370 LOC_Os07g41380 LOC_Os07g41390 LOC_Os07g41420 LOC_Os07g41460 LOC_Os07g41480 LOC_Os07g41490 LOC_Os07g41540 LOC_Os07g41550 LOC_Os07g41560 LOC_Os07g41564
LOC_Os07g41570 LOC_Os07g41620 LOC_Os07g41630 LOC_Os07g41660 LOC_Os07g41680 LOC_Os07g41710 LOC_Os07g41730 LOC_Os07g41750 LOC_Os07g41800 LOC_Os07g41830 LOC_Os07g41840 LOC_Os07g41970 LOC_Os07g42080 LOC_Os07g42104 LOC_Os07g42150 LOC_Os07g42160 LOC_Os07g42170 LOC_Os07g42234 LOC_Os07g42270 LOC_Os07g42280 LOC_Os07g42300 LOC_Os07g42310 LOC_Os07g42354 LOC_Os07g42380 LOC_Os07g42390
LOC_Os07g42395 LOC_Os07g42400 LOC_Os07g42450 LOC_Os07g42470 LOC_Os07g42500 LOC_Os07g42550 LOC_Os07g42560 LOC_Os07g42570 LOC_Os07g42580 LOC_Os07g42590 LOC_Os07g42600 LOC_Os07g42610 LOC_Os07g42632 LOC_Os07g42650 LOC_Os07g42670 LOC_Os07g42680 LOC_Os07g42690 LOC_Os07g42770 LOC_Os07g42780 LOC_Os07g42800 LOC_Os07g42820 LOC_Os07g42834 LOC_Os07g42860 LOC_Os07g42880 LOC_Os07g42940
LOC_Os07g42950 LOC_Os07g42960 LOC_Os07g42994 LOC_Os07g43010 LOC_Os07g43030 LOC_Os07g43060 LOC_Os07g43070 LOC_Os07g43080 LOC_Os07g43140 LOC_Os07g43160 LOC_Os07g43180 LOC_Os07g43190 LOC_Os07g43200 LOC_Os07g43210 LOC_Os07g43220 LOC_Os07g43230 LOC_Os07g43260 LOC_Os07g43270 LOC_Os07g43360 LOC_Os07g43370 LOC_Os07g43390 LOC_Os07g43420 LOC_Os07g43440 LOC_Os07g43450 LOC_Os07g43470
LOC_Os07g43490 LOC_Os07g43500 LOC_Os07g43510 LOC_Os07g43530 LOC_Os07g43540 LOC_Os07g43604 LOC_Os07g43610 LOC_Os07g43660 LOC_Os07g43690 LOC_Os07g43700 LOC_Os07g43740 LOC_Os07g43760 LOC_Os07g43820 LOC_Os07g43830 LOC_Os07g43840 LOC_Os07g43850 LOC_Os07g43860 LOC_Os07g43900 LOC_Os07g43910 LOC_Os07g43925 LOC_Os07g43960 LOC_Os07g43970 LOC_Os07g43980 LOC_Os07g44000 LOC_Os07g44004
LOC_Os07g44050 LOC_Os07g44090 LOC_Os07g44100 LOC_Os07g44130 LOC_Os07g44170 LOC_Os07g44190 LOC_Os07g44220 LOC_Os07g44299 LOC_Os07g44360 LOC_Os07g44390 LOC_Os07g44410 LOC_Os07g44470 LOC_Os07g44499 LOC_Os07g44550 LOC_Os07g44560 LOC_Os07g44570 LOC_Os07g44630 LOC_Os07g44640 LOC_Os07g44650 LOC_Os07g44700 LOC_Os07g44730 LOC_Os07g44740 LOC_Os07g44790 LOC_Os07g44800 LOC_Os07g44820
LOC_Os07g44860 LOC_Os07g44930 LOC_Os07g44940 LOC_Os07g44950 LOC_Os07g44990 LOC_Os07g45000 LOC_Os07g45080 LOC_Os07g45120 LOC_Os07g45140 LOC_Os07g45160 LOC_Os07g45170 LOC_Os07g45194 LOC_Os07g45250 LOC_Os07g45260 LOC_Os07g45280 LOC_Os07g45290 LOC_Os07g45300 LOC_Os07g45310 LOC_Os07g45320 LOC_Os07g45350 LOC_Os07g45360 LOC_Os07g45370 LOC_Os07g45439 LOC_Os07g45470 LOC_Os07g45490
LOC_Os07g45510 LOC_Os07g45560 LOC_Os07g45720 LOC_Os07g45730 LOC_Os07g45770 LOC_Os07g45800 LOC_Os07g45810 LOC_Os07g45830 LOC_Os07g45920 LOC_Os07g45980 LOC_Os07g46000 LOC_Os07g46030 LOC_Os07g46039 LOC_Os07g46150 LOC_Os07g46160 LOC_Os07g46240 LOC_Os07g46300 LOC_Os07g46360 LOC_Os07g46370 LOC_Os07g46400 LOC_Os07g46410 LOC_Os07g46420 LOC_Os07g46440 LOC_Os07g46450 LOC_Os07g46470
LOC_Os07g46480 LOC_Os07g46500 LOC_Os07g46510 LOC_Os07g46520 LOC_Os07g46540 LOC_Os07g46550 LOC_Os07g46580 LOC_Os07g46600 LOC_Os07g46610 LOC_Os07g46620 LOC_Os07g46630 LOC_Os07g46660 LOC_Os07g46690 LOC_Os07g46700 LOC_Os07g46720 LOC_Os07g46740 LOC_Os07g46750 LOC_Os07g46760 LOC_Os07g46770 LOC_Os07g46800 LOC_Os07g46820 LOC_Os07g46890 LOC_Os07g46920 LOC_Os07g47140 LOC_Os07g47150
LOC_Os07g47180 LOC_Os07g47194 LOC_Os07g47280 LOC_Os07g47290 LOC_Os07g47300 LOC_Os07g47380 LOC_Os07g47410 LOC_Os07g47420 LOC_Os07g47470 LOC_Os07g47520 LOC_Os07g47560 LOC_Os07g47570 LOC_Os07g47580 LOC_Os07g47590 LOC_Os07g47640 LOC_Os07g47650 LOC_Os07g47660 LOC_Os07g47670 LOC_Os07g47680 LOC_Os07g47720 LOC_Os07g47780 LOC_Os07g47790 LOC_Os07g47870 LOC_Os07g47900 LOC_Os07g47910
LOC_Os07g48000 LOC_Os07g48070 LOC_Os07g48120 LOC_Os07g48190 LOC_Os07g48210 LOC_Os07g48300 LOC_Os07g48320 LOC_Os07g48330 LOC_Os07g48350 LOC_Os07g48360 LOC_Os07g48420 LOC_Os07g48440 LOC_Os07g48470 LOC_Os07g48480 LOC_Os07g48610 LOC_Os07g48690 LOC_Os07g48720 LOC_Os07g48750 LOC_Os07g48790 LOC_Os07g48820 LOC_Os07g48840 LOC_Os07g48850 LOC_Os07g48880 LOC_Os07g48890 LOC_Os07g48910
LOC_Os07g48930 LOC_Os07g49050 LOC_Os07g49070 LOC_Os07g49080 LOC_Os07g49120 LOC_Os07g49130 LOC_Os07g49150 LOC_Os07g49200 LOC_Os07g49220 LOC_Os07g49230 LOC_Os07g49250 LOC_Os07g49260 LOC_Os07g49290 LOC_Os07g49300 LOC_Os07g49390 LOC_Os07g49410 LOC_Os07g49430 LOC_Os07g49460 LOC_Os07g49530 LOC_Os08g01040 LOC_Os08g01210 LOC_Os08g01230 LOC_Os08g01270 LOC_Os08g01274 LOC_Os08g01280
LOC_Os08g01320 LOC_Os08g01440 LOC_Os08g01460 LOC_Os08g01540 LOC_Os08g01600 LOC_Os08g01610 LOC_Os08g01630 LOC_Os08g01650 LOC_Os08g01660 LOC_Os08g01720 LOC_Os08g01760 LOC_Os08g01770 LOC_Os08g01794 LOC_Os08g01810 LOC_Os08g01840 LOC_Os08g01859 LOC_Os08g01870 LOC_Os08g01900 LOC_Os08g01930 LOC_Os08g01950 LOC_Os08g01980 LOC_Os08g02030 LOC_Os08g02080 LOC_Os08g02130 LOC_Os08g02190
LOC_Os08g02260 LOC_Os08g02320 LOC_Os08g02340 LOC_Os08g02354 LOC_Os08g02370 LOC_Os08g02390 LOC_Os08g02400 LOC_Os08g02410 LOC_Os08g02440 LOC_Os08g02530 LOC_Os08g02560 LOC_Os08g02570 LOC_Os08g02580 LOC_Os08g02590 LOC_Os08g02600 LOC_Os08g02610 LOC_Os08g02640 LOC_Os08g02670 LOC_Os08g02680 LOC_Os08g02800 LOC_Os08g02840 LOC_Os08g02900 LOC_Os08g02904 LOC_Os08g02950 LOC_Os08g02960
LOC_Os08g02980 LOC_Os08g02990 LOC_Os08g03002 LOC_Os08g03050 LOC_Os08g03060 LOC_Os08g03100 LOC_Os08g03110 LOC_Os08g03120 LOC_Os08g03150 LOC_Os08g03170 LOC_Os08g03180 LOC_Os08g03200 LOC_Os08g03230 LOC_Os08g03260 LOC_Os08g03280 LOC_Os08g03390 LOC_Os08g03410 LOC_Os08g03420 LOC_Os08g03430 LOC_Os08g03450 LOC_Os08g03460 LOC_Os08g03500 LOC_Os08g03510 LOC_Os08g03520 LOC_Os08g03530
LOC_Os08g03540 LOC_Os08g03550 LOC_Os08g03570 LOC_Os08g03579 LOC_Os08g03590 LOC_Os08g03610 LOC_Os08g03620 LOC_Os08g03650 LOC_Os08g03710 LOC_Os08g03760 LOC_Os08g03780 LOC_Os08g03800 LOC_Os08g03810 LOC_Os08g03820 LOC_Os08g03830 LOC_Os08g03880 LOC_Os08g03890 LOC_Os08g03980 LOC_Os08g03990 LOC_Os08g04010 LOC_Os08g04040 LOC_Os08g04120 LOC_Os08g04150 LOC_Os08g04160 LOC_Os08g04170
LOC_Os08g04180 LOC_Os08g04200 LOC_Os08g04260 LOC_Os08g04270 LOC_Os08g04280 LOC_Os08g04290 LOC_Os08g04300 LOC_Os08g04360 LOC_Os08g04440 LOC_Os08g04480 LOC_Os08g04580 LOC_Os08g04590 LOC_Os08g04610 LOC_Os08g04630 LOC_Os08g04640 LOC_Os08g04660 LOC_Os08g04670 LOC_Os08g04700 LOC_Os08g04720 LOC_Os08g04740 LOC_Os08g04760 LOC_Os08g04770 LOC_Os08g04780 LOC_Os08g04800 LOC_Os08g04810
LOC_Os08g04830 LOC_Os08g04850 LOC_Os08g04870 LOC_Os08g04920 LOC_Os08g04939 LOC_Os08g05010 LOC_Os08g05020 LOC_Os08g05040 LOC_Os08g05090 LOC_Os08g05100 LOC_Os08g05140 LOC_Os08g05160 LOC_Os08g05250 LOC_Os08g05260 LOC_Os08g05270 LOC_Os08g05280 LOC_Os08g05290 LOC_Os08g05300 LOC_Os08g05330 LOC_Os08g05420 LOC_Os08g05430 LOC_Os08g05460 LOC_Os08g05480 LOC_Os08g05490 LOC_Os08g05520
LOC_Os08g05530 LOC_Os08g05540 LOC_Os08g05550 LOC_Os08g05560 LOC_Os08g05610 LOC_Os08g05660 LOC_Os08g05720 LOC_Os08g05770 LOC_Os08g05780 LOC_Os08g05790 LOC_Os08g05810 LOC_Os08g05820 LOC_Os08g05840 LOC_Os08g05880 LOC_Os08g05900 LOC_Os08g05910 LOC_Os08g05950 LOC_Os08g05990 LOC_Os08g06040 LOC_Os08g06070 LOC_Os08g06100 LOC_Os08g06130 LOC_Os08g06150 LOC_Os08g06160 LOC_Os08g06190
LOC_Os08g06200 LOC_Os08g06220 LOC_Os08g06230 LOC_Os08g06260 LOC_Os08g06270 LOC_Os08g06330 LOC_Os08g06344 LOC_Os08g06360 LOC_Os08g06410 LOC_Os08g06450 LOC_Os08g06460 LOC_Os08g06470 LOC_Os08g06474 LOC_Os08g06490 LOC_Os08g06500 LOC_Os08g06520 LOC_Os08g06560 LOC_Os08g06580 LOC_Os08g06600 LOC_Os08g06630 LOC_Os08g06700 LOC_Os08g06770 LOC_Os08g06780 LOC_Os08g06790 LOC_Os08g06800
LOC_Os08g06810 LOC_Os08g06830 LOC_Os08g06840 LOC_Os08g06870 LOC_Os08g06880 LOC_Os08g06885 LOC_Os08g07000 LOC_Os08g07020 LOC_Os08g07050 LOC_Os08g07090 LOC_Os08g07140 LOC_Os08g07170 LOC_Os08g07300 LOC_Os08g07450 LOC_Os08g07480 LOC_Os08g07490 LOC_Os08g07510 LOC_Os08g07520 LOC_Os08g07530 LOC_Os08g07550 LOC_Os08g07620 LOC_Os08g07630 LOC_Os08g07640 LOC_Os08g07700 LOC_Os08g07710
LOC_Os08g07730 LOC_Os08g07830 LOC_Os08g07840 LOC_Os08g07850 LOC_Os08g07910 LOC_Os08g07930 LOC_Os08g08020 LOC_Os08g08040 LOC_Os08g08050 LOC_Os08g08060 LOC_Os08g08070 LOC_Os08g08080 LOC_Os08g08150 LOC_Os08g08160 LOC_Os08g08170 LOC_Os08g08190 LOC_Os08g08205 LOC_Os08g08220 LOC_Os08g08230 LOC_Os08g08260 LOC_Os08g08310 LOC_Os08g08320 LOC_Os08g08340 LOC_Os08g08400 LOC_Os08g08460
LOC_Os08g08500 LOC_Os08g08510 LOC_Os08g08530 LOC_Os08g08570 LOC_Os08g08655 LOC_Os08g08740 LOC_Os08g08760 LOC_Os08g08830 LOC_Os08g08860 LOC_Os08g08870 LOC_Os08g08890 LOC_Os08g08950 LOC_Os08g08980 LOC_Os08g09100 LOC_Os08g09110 LOC_Os08g09170 LOC_Os08g09180 LOC_Os08g09210 LOC_Os08g09220 LOC_Os08g09270 LOC_Os08g09300 LOC_Os08g09320 LOC_Os08g09350 LOC_Os08g09360 LOC_Os08g09400
LOC_Os08g09420 LOC_Os08g09450 LOC_Os08g09470 LOC_Os08g09480 LOC_Os08g09520 LOC_Os08g09580 LOC_Os08g09600 LOC_Os08g09630 LOC_Os08g09640 LOC_Os08g09650 LOC_Os08g09670 LOC_Os08g09680 LOC_Os08g09715 LOC_Os08g09820 LOC_Os08g09830 LOC_Os08g09850 LOC_Os08g09900 LOC_Os08g09920 LOC_Os08g09930 LOC_Os08g09990 LOC_Os08g10010 LOC_Os08g10030 LOC_Os08g10070 LOC_Os08g10080 LOC_Os08g10090
LOC_Os08g10150 LOC_Os08g10240 LOC_Os08g10244 LOC_Os08g10250 LOC_Os08g10280 LOC_Os08g10340 LOC_Os08g10400 LOC_Os08g10470 LOC_Os08g10500 LOC_Os08g10530 LOC_Os08g10570 LOC_Os08g10608 LOC_Os08g10620 LOC_Os08g10630 LOC_Os08g10649 LOC_Os08g10680 LOC_Os08g10710 LOC_Os08g10730 LOC_Os08g10780 LOC_Os08g10790 LOC_Os08g10810 LOC_Os08g10890 LOC_Os08g10930 LOC_Os08g11040 LOC_Os08g11050
LOC_Os08g11060 LOC_Os08g11090 LOC_Os08g11170 LOC_Os08g11240 LOC_Os08g11270 LOC_Os08g11290 LOC_Os08g11310 LOC_Os08g11330 LOC_Os08g11350 LOC_Os08g11410 LOC_Os08g11520 LOC_Os08g11550 LOC_Os08g11590 LOC_Os08g11599 LOC_Os08g11630 LOC_Os08g11650 LOC_Os08g11700 LOC_Os08g11760 LOC_Os08g11810 LOC_Os08g11920 LOC_Os08g11970 LOC_Os08g11980 LOC_Os08g12040 LOC_Os08g12059 LOC_Os08g12080
LOC_Os08g12100 LOC_Os08g12140 LOC_Os08g12180 LOC_Os08g12320 LOC_Os08g12330 LOC_Os08g12350 LOC_Os08g12580 LOC_Os08g12630 LOC_Os08g12680 LOC_Os08g12750 LOC_Os08g12840 LOC_Os08g12850 LOC_Os08g12910 LOC_Os08g12930 LOC_Os08g12960 LOC_Os08g13000 LOC_Os08g13030 LOC_Os08g13060 LOC_Os08g13070 LOC_Os08g13090 LOC_Os08g13100 LOC_Os08g13110 LOC_Os08g13120 LOC_Os08g13130 LOC_Os08g13240
LOC_Os08g13250 LOC_Os08g13300 LOC_Os08g13320 LOC_Os08g13390 LOC_Os08g13400 LOC_Os08g13450 LOC_Os08g13480 LOC_Os08g13490 LOC_Os08g13530 LOC_Os08g13580 LOC_Os08g13600 LOC_Os08g13690 LOC_Os08g13710 LOC_Os08g13730 LOC_Os08g13740 LOC_Os08g13770 LOC_Os08g13780 LOC_Os08g13800 LOC_Os08g13840 LOC_Os08g13850 LOC_Os08g13860 LOC_Os08g13890 LOC_Os08g13900 LOC_Os08g13920 LOC_Os08g13950
LOC_Os08g13980 LOC_Os08g13990 LOC_Os08g14020 LOC_Os08g14050 LOC_Os08g14180 LOC_Os08g14190 LOC_Os08g14220 LOC_Os08g14250 LOC_Os08g14280 LOC_Os08g14310 LOC_Os08g14360 LOC_Os08g14370 LOC_Os08g14390 LOC_Os08g14480 LOC_Os08g14490 LOC_Os08g14550 LOC_Os08g14560 LOC_Os08g14580 LOC_Os08g14600 LOC_Os08g14610 LOC_Os08g14640 LOC_Os08g14650 LOC_Os08g14720 LOC_Os08g14760 LOC_Os08g14780
LOC_Os08g14790 LOC_Os08g14970 LOC_Os08g15000 LOC_Os08g15030 LOC_Os08g15070 LOC_Os08g15080 LOC_Os08g15090 LOC_Os08g15170 LOC_Os08g15204 LOC_Os08g15220 LOC_Os08g15230 LOC_Os08g15290 LOC_Os08g15340 LOC_Os08g15370 LOC_Os08g15420 LOC_Os08g15430 LOC_Os08g15450 LOC_Os08g15460 LOC_Os08g15490 LOC_Os08g15500 LOC_Os08g15560 LOC_Os08g15600 LOC_Os08g15620 LOC_Os08g15650 LOC_Os08g15660
LOC_Os08g15790 LOC_Os08g15830 LOC_Os08g15860 LOC_Os08g15920 LOC_Os08g15960 LOC_Os08g16010 LOC_Os08g16020 LOC_Os08g16050 LOC_Os08g16130 LOC_Os08g16150 LOC_Os08g16170 LOC_Os08g16190 LOC_Os08g16210 LOC_Os08g16410 LOC_Os08g16420 LOC_Os08g16470 LOC_Os08g16540 LOC_Os08g16570 LOC_Os08g16610 LOC_Os08g16630 LOC_Os08g16670 LOC_Os08g16680 LOC_Os08g16700 LOC_Os08g16710 LOC_Os08g16720
LOC_Os08g16730 LOC_Os08g16740 LOC_Os08g16780 LOC_Os08g16840 LOC_Os08g16850 LOC_Os08g16910 LOC_Os08g16920 LOC_Os08g16930 LOC_Os08g16950 LOC_Os08g17060 LOC_Os08g17110 LOC_Os08g17130 LOC_Os08g17140 LOC_Os08g17160 LOC_Os08g17170 LOC_Os08g17220 LOC_Os08g17270 LOC_Os08g17294 LOC_Os08g17320 LOC_Os08g17350 LOC_Os08g17410 LOC_Os08g17420 LOC_Os08g17430 LOC_Os08g17480 LOC_Os08g17510
LOC_Os08g17540 LOC_Os08g17600 LOC_Os08g17610 LOC_Os08g17630 LOC_Os08g17640 LOC_Os08g17650 LOC_Os08g17655 LOC_Os08g17680 LOC_Os08g17770 LOC_Os08g17810 LOC_Os08g17830 LOC_Os08g17870 LOC_Os08g17880 LOC_Os08g17900 LOC_Os08g17920 LOC_Os08g17990 LOC_Os08g18030 LOC_Os08g18044 LOC_Os08g18060 LOC_Os08g18070 LOC_Os08g18079 LOC_Os08g18110 LOC_Os08g18140 LOC_Os08g18170 LOC_Os08g18860
LOC_Os08g18870 LOC_Os08g18900 LOC_Os08g18910 LOC_Os08g18930 LOC_Os08g18950 LOC_Os08g18960 LOC_Os08g18970 LOC_Os08g19000 LOC_Os08g19105 LOC_Os08g19110 LOC_Os08g19140 LOC_Os08g19170 LOC_Os08g19240 LOC_Os08g19310 LOC_Os08g19320 LOC_Os08g19330 LOC_Os08g19360 LOC_Os08g19550 LOC_Os08g19660 LOC_Os08g19710 LOC_Os08g19730 LOC_Os08g19790 LOC_Os08g19810 LOC_Os08g19820 LOC_Os08g19850
LOC_Os08g19860 LOC_Os08g19880 LOC_Os08g19930 LOC_Os08g20010 LOC_Os08g20020 LOC_Os08g20100 LOC_Os08g20120 LOC_Os08g20280 LOC_Os08g20310 LOC_Os08g20359 LOC_Os08g20379 LOC_Os08g20420 LOC_Os08g20440 LOC_Os08g20480 LOC_Os08g20486 LOC_Os08g20492 LOC_Os08g20610 LOC_Os08g20630 LOC_Os08g20636 LOC_Os08g20644 LOC_Os08g20720 LOC_Os08g20750 LOC_Os08g20937 LOC_Os08g21180 LOC_Os08g21260
LOC_Os08g21280 LOC_Os08g21330 LOC_Os08g21360 LOC_Os08g21370 LOC_Os08g21410 LOC_Os08g21450 LOC_Os08g21460 LOC_Os08g21541 LOC_Os08g21554 LOC_Os08g21650 LOC_Os08g21710 LOC_Os08g21770 LOC_Os08g21790 LOC_Os08g21869 LOC_Os08g21940 LOC_Os08g22018 LOC_Os08g22020 LOC_Os08g22028 LOC_Os08g22130 LOC_Os08g22200 LOC_Os08g22210 LOC_Os08g22284 LOC_Os08g22300 LOC_Os08g22310 LOC_Os08g22400
LOC_Os08g22440 LOC_Os08g22510 LOC_Os08g22540 LOC_Os08g22550 LOC_Os08g22560 LOC_Os08g22600 LOC_Os08g22650 LOC_Os08g22660 LOC_Os08g22680 LOC_Os08g22740 LOC_Os08g22840 LOC_Os08g22852 LOC_Os08g22930 LOC_Os08g22950 LOC_Os08g22980 LOC_Os08g23020 LOC_Os08g23050 LOC_Os08g23060 LOC_Os08g23090 LOC_Os08g23100 LOC_Os08g23110 LOC_Os08g23150 LOC_Os08g23160 LOC_Os08g23189 LOC_Os08g23220
LOC_Os08g23260 LOC_Os08g23300 LOC_Os08g23370 LOC_Os08g23420 LOC_Os08g23460 LOC_Os08g23550 LOC_Os08g23580 LOC_Os08g23600 LOC_Os08g23670 LOC_Os08g23720 LOC_Os08g23730 LOC_Os08g23760 LOC_Os08g23780 LOC_Os08g23820 LOC_Os08g23880 LOC_Os08g23900 LOC_Os08g23910 LOC_Os08g23980 LOC_Os08g23990 LOC_Os08g24030 LOC_Os08g24050 LOC_Os08g24070 LOC_Os08g24090 LOC_Os08g24110 LOC_Os08g24160
LOC_Os08g24190 LOC_Os08g24210 LOC_Os08g24330 LOC_Os08g24360 LOC_Os08g24370 LOC_Os08g24500 LOC_Os08g24530 LOC_Os08g24550 LOC_Os08g24650 LOC_Os08g24680 LOC_Os08g24700 LOC_Os08g24740 LOC_Os08g24760 LOC_Os08g24810 LOC_Os08g24910 LOC_Os08g24920 LOC_Os08g24940 LOC_Os08g25040 LOC_Os08g25050 LOC_Os08g25060 LOC_Os08g25080 LOC_Os08g25090 LOC_Os08g25100 LOC_Os08g25120 LOC_Os08g25210
LOC_Os08g25220 LOC_Os08g25230 LOC_Os08g25280 LOC_Os08g25290 LOC_Os08g25340 LOC_Os08g25380 LOC_Os08g25390 LOC_Os08g25430 LOC_Os08g25450 LOC_Os08g25460 LOC_Os08g25470 LOC_Os08g25480 LOC_Os08g25560 LOC_Os08g25624 LOC_Os08g25640 LOC_Os08g25660 LOC_Os08g25680 LOC_Os08g25690 LOC_Os08g25700 LOC_Os08g25710 LOC_Os08g25760 LOC_Os08g25770 LOC_Os08g25780 LOC_Os08g25820 LOC_Os08g25830
LOC_Os08g25950 LOC_Os08g25970 LOC_Os08g26030 LOC_Os08g26080 LOC_Os08g26160 LOC_Os08g26270 LOC_Os08g26280 LOC_Os08g26310 LOC_Os08g26409 LOC_Os08g26420 LOC_Os08g26460 LOC_Os08g26470 LOC_Os08g26490 LOC_Os08g26530 LOC_Os08g26544 LOC_Os08g26720 LOC_Os08g26730 LOC_Os08g26740 LOC_Os08g26800 LOC_Os08g26810 LOC_Os08g26860 LOC_Os08g26920 LOC_Os08g26950 LOC_Os08g26960 LOC_Os08g27010
LOC_Os08g27050 LOC_Os08g27060 LOC_Os08g27070 LOC_Os08g27100 LOC_Os08g27140 LOC_Os08g27150 LOC_Os08g27220 LOC_Os08g27240 LOC_Os08g27260 LOC_Os08g27290 LOC_Os08g27330 LOC_Os08g27370 LOC_Os08g27390 LOC_Os08g27440 LOC_Os08g27470 LOC_Os08g27500 LOC_Os08g27530 LOC_Os08g27540 LOC_Os08g27630 LOC_Os08g27660 LOC_Os08g27674 LOC_Os08g27676 LOC_Os08g27678 LOC_Os08g27710 LOC_Os08g27790
LOC_Os08g27880 LOC_Os08g27970 LOC_Os08g27990 LOC_Os08g28020 LOC_Os08g28030 LOC_Os08g28090 LOC_Os08g28120 LOC_Os08g28170 LOC_Os08g28180 LOC_Os08g28190 LOC_Os08g28300 LOC_Os08g28360 LOC_Os08g28490 LOC_Os08g28500 LOC_Os08g28630 LOC_Os08g28690 LOC_Os08g28700 LOC_Os08g28710 LOC_Os08g28730 LOC_Os08g28740 LOC_Os08g28750 LOC_Os08g28790 LOC_Os08g28800 LOC_Os08g28810 LOC_Os08g28870
LOC_Os08g28880 LOC_Os08g28890 LOC_Os08g28930 LOC_Os08g28980 LOC_Os08g29060 LOC_Os08g29150 LOC_Os08g29200 LOC_Os08g29310 LOC_Os08g29340 LOC_Os08g29350 LOC_Os08g29370 LOC_Os08g29390 LOC_Os08g29450 LOC_Os08g29460 LOC_Os08g29480 LOC_Os08g29490 LOC_Os08g29520 LOC_Os08g29550 LOC_Os08g29560 LOC_Os08g29610 LOC_Os08g29650 LOC_Os08g29669 LOC_Os08g29680 LOC_Os08g29690 LOC_Os08g29740
LOC_Os08g29750 LOC_Os08g29780 LOC_Os08g29790 LOC_Os08g29900 LOC_Os08g29950 LOC_Os08g30050 LOC_Os08g30095 LOC_Os08g30150 LOC_Os08g30170 LOC_Os08g30180 LOC_Os08g30210 LOC_Os08g30230 LOC_Os08g30240 LOC_Os08g30290 LOC_Os08g30360 LOC_Os08g30430 LOC_Os08g30460 LOC_Os08g30500 LOC_Os08g30560 LOC_Os08g30690 LOC_Os08g30770 LOC_Os08g30810 LOC_Os08g30830 LOC_Os08g30850 LOC_Os08g30870
LOC_Os08g30910 LOC_Os08g30960 LOC_Os08g30980 LOC_Os08g31000 LOC_Os08g31070 LOC_Os08g31080 LOC_Os08g31110 LOC_Os08g31180 LOC_Os08g31190 LOC_Os08g31200 LOC_Os08g31210 LOC_Os08g31260 LOC_Os08g31270 LOC_Os08g31300 LOC_Os08g31340 LOC_Os08g31360 LOC_Os08g31390 LOC_Os08g31430 LOC_Os08g31460 LOC_Os08g31470 LOC_Os08g31480 LOC_Os08g31510 LOC_Os08g31520 LOC_Os08g31550 LOC_Os08g31590
